# Phytohormone action > ethylene > perception and signal transduction > EIN3-substrate-adaptor of SCF ubiquitin protein ligase complex (EBF)

Organism: Eragrostis curvula
Source: MapMan bin assignment (PLAZA 5.0)

Genes assigned to this bin (4):
EJB05_41495, EJB05_41481, EJB05_24726, EJB05_24727

Identifier: 11.5.2.9
Parent bin: Phytohormone action > ethylene > perception and signal transduction
